Pathway: CHD family mediated chromatin remodeling pathway
Species: Pan paniscus
Database: Rat Genome Database Pathway Ontology annotations
Description: The CHD (chromodomain, helicase, DNA binding) family of remodelers has initially been purified from Xenopus laevis. Some CHD remodelers are involved in sliding and ejection of nucleosome to promote transcription while others may have repressive roles.
Identifier: PW:0001409
Parent terms: is a chromatin remodeling pathway
Evidence codes: ISO sequence orthology

Genes annotated directly (14):
- CHD3 (chromodomain helicase DNA binding protein 3): ISO PMID:24880148
- CHD4 (chromodomain helicase DNA binding protein 4): ISO PMID:24880148
- CHD5 (chromodomain helicase DNA binding protein 5): ISO PMID:24880148
- GATAD2A (GATA zinc finger domain containing 2A): ISO PMID:24880148
- GATAD2B (GATA zinc finger domain containing 2B): ISO PMID:24880148
- HDAC1 (histone deacetylase 1): ISO PMID:24880148
- HDAC2 (histone deacetylase 2): ISO PMID:24880148
- MBD2 (methyl-CpG binding domain protein 2): ISO PMID:24880148
- MBD3 (methyl-CpG binding domain protein 3): ISO PMID:24880148
- MTA1 (metastasis associated 1): ISO PMID:24880148
- MTA2 (metastasis associated 1 family member 2): ISO PMID:24880148
- MTA3 (metastasis associated 1 family member 3): ISO PMID:24880148
- RBBP4 (RB binding protein 4, chromatin remodeling factor): ISO PMID:24880148
- RBBP7 (RB binding protein 7, chromatin remodeling factor): ISO PMID:24880148
